A KEGG organism pathway
Organism: Victivallales bacterium CCUG 44730 (Prokaryotes > Bacteria > Lentisphaerota > unclassified Victivallales)
Genes are placed on KEGG's reference pathway by orthology. The organism may not use every step.

Reactions:
  L-Glutamate => gamma-L-Glutamyl-L-cysteine. ATP + L-Glutamate + L-Cysteine <=> ADP + Orthophosphate + gamma-L-Glutamyl-L-cysteine (R00894, EC 6.3.2.2). Catalysed by glutamate---cysteine ligase: C5Q97_02225.
  Cys-Gly => Glycine + L-Cysteine. Cys-Gly + H2O <=> L-Cysteine + Glycine (R00899, EC 3.4.13.-). Catalysed by dipeptidase D: C5Q97_19630.
  R-S-Cysteinylglycine => S-Substituted L-cysteine + Glycine. R-S-Cysteinylglycine + H2O <=> S-Substituted L-cysteine + Glycine (R04951, EC 3.4.13.-). Catalysed by dipeptidase D: C5Q97_19630.
  NADP+ => NADPH. Isocitrate + NADP+ <=> 2-Oxoglutarate + CO2 + NADPH + H+ (R00267, EC 1.1.1.42). Catalysed by isocitrate dehydrogenase: C5Q97_14165.
  NADP+ => NADPH. 6-Phospho-D-gluconate + NADP+ <=> D-Ribulose 5-phosphate + CO2 + NADPH + H+ (R01528, EC 1.1.1.44). Catalysed by 6-phosphogluconate dehydrogenase: C5Q97_07935.
  NADP+ => NADPH. beta-D-Glucose 6-phosphate + NADP+ <=> D-Glucono-1,5-lactone 6-phosphate + NADPH + H+ (R02736, EC 1.1.1.363, 1.1.1.49). Catalysed by glucose-6-phosphate 1-dehydrogenase: zwf (C5Q97_18455).
  L-Ornithine => Putrescine. L-Ornithine <=> Putrescine + CO2 (R00670, EC 4.1.1.17). Catalysed by ornithine decarboxylase: C5Q97_14940.
  Putrescine => Spermidine. S-Adenosylmethioninamine + Putrescine <=> 5'-Methylthioadenosine + Spermidine (R01920, EC 2.5.1.16). Catalysed by spermidine synthase: C5Q97_15975.
  Cadaverine => Aminopropylcadaverine. S-Adenosylmethioninamine + Cadaverine <=> 5'-Methylthioadenosine + Aminopropylcadaverine (R08359, EC 2.5.1.16). Catalysed by spermidine synthase: C5Q97_15975.

The pathway described above: Glutathione metabolism - Victivallales bacterium CCUG 44730
KEGG pathway vbc00480
Class: Metabolism > Metabolism of other amino acids
